Organism: Heyndrickxia camelliae. Proteins placed by automatic annotation (unreviewed entries).

Sub-pathway: IMP from hypoxanthine
Step 1 of 1: hypoxanthine phosphoribosyltransferase (EC 2.4.2.8). Genes: hpt (CWO92_21650, A0A2N3LEA4)
  GMP + diphosphate = guanine + 5-phospho-alpha-D-ribose 1-diphosphate [RHEA:25424]
  IMP + diphosphate = hypoxanthine + 5-phospho-alpha-D-ribose 1-diphosphate [RHEA:17973]

Pathway: IMP biosynthesis via salvage pathway (purine metabolism) in Heyndrickxia camelliae.
